TGF-beta signaling pathway - Caretta caretta (Loggerhead turtle)
KEGG pathway ccay04350
Organism: Caretta caretta (Loggerhead turtle) (Eukaryotes > Animals > Reptiles > Testudines)
Projected from a reference pathway through KEGG orthologs, so not all of it need apply to this organism.
Class: Environmental Information Processing > Signal transduction

The transforming growth factor-beta (TGF-beta) family members, which include TGF-betas, activins and bone morphogenetic proteins (BMPs), are structurally related secreted cytokines found in species ranging from worms and insects to mammals. A wide spectrum of cellular functions such as proliferation, apoptosis, differentiation and migration are regulated by TGF-beta family members. TGF-beta family member binds to the Type II receptor and recruits Type I, whereby Type II receptor phosphorylates and activates Type I. The Type I receptor, in turn, phosphorylates receptor-activated Smads ( R-Smads: Smad1, Smad2, Smad3, Smad5, and Smad8). Once phosphorylated, R-Smads associate with the co-mediator Smad, Smad4, and the heteromeric complex then translocates into the nucleus. In the nucleus, Smad complexes activate specific genes through cooperative interactions with other DNA-binding and coactivator (or co-repressor) proteins.

Interactions and regulation (reference wiring, genes placed by orthology):
- Key: -> activation, -| inhibition, => induced expression, =| repressed expression, --- binding, -+- dissociation, ..> indirect effect, -/- lost interaction, ... state change.
- BMP2 group (BMP2, BMP4, BMP6, 125639796 [BMP2], 125627346 [BMP2]) -> BMPR1A/BMPR1B
- BMPR1A/BMPR1B -> SMAD1/SMAD5/SMAD9 (phosphorylation)
- BMPR1A/BMPR1B --- BMPR2/ACVR2A; the complex of HJV + NEO1
- INHBB -> BMPR1A/BMPR1B
- the complex of SMAD4/125625862 [SMAD4] + SMAD1/SMAD5/SMAD9 => HAMP/125625864 [HAMP]
- the complex of Fe3+ + 125642807 [TF] -> TFRC
- TFRC -> TFR2
- TFR2 --- HJV
- Fe3+ --- 125642807 [TF]
- NEO1 --- HJV
- RGMA/RGMB/125626999 [RGMA] --- BMPR1A/BMPR1B
- SMAD1/SMAD5/SMAD9 -> SMAD4/125625862 [SMAD4]
- GREM2/GREM1 -| BMP4 group (BMP2, BMP4, BMP5, BMP6, BMP7, GDF5, GDF6, GDF7, AMH, 125639796 [BMP2], 125627346 [BMP2], 125624656 [BMP8])
- BMP4 group -> BMPR2/AMHR2
- NBL1 -| BMP4 group
- CHRD -| BMP4 group
- 125639796 [BMP2] group (BMP2, BMP4, 125639796 [BMP2], 125627346 [BMP2]) -> BMPR1A/BMPR1B
- NOG/125644435 [NOG] -| BMP4 group
- BAMBI -| BMPR1A/BMPR1B
- the complex of SMAD4/125625862 [SMAD4] + SMAD1/SMAD5/SMAD9 => ID1 group (ID1, ID2, ID3, ID4)
- MAPK1/MAPK3 -| SMAD1/SMAD5/SMAD9; SMAD2/SMAD3
- SMAD2/SMAD3 -> SMAD4/125625862 [SMAD4]
- THBS1 -| LTBP1
- LTBP1 -| TGFB1/TGFB2/TGFB3
- TGFB1/TGFB2/TGFB3 -> TGFBR2/125645204 [TGFBR2]
- TGFBR2/125645204 [TGFBR2] -> RHOA/125628424 [RHOA]; PPP2R1A/PPP2CA/PPP2CB
- PPP2R1A/PPP2CA/PPP2CB -> RPS6KB1/RPS6KB2 (dephosphorylation)
- RHOA/125628424 [RHOA] -> ROCK1
- DCN -| TGFB1/TGFB2/TGFB3
- IFNG -> SMAD6/SMAD7/125625933 [SMAD6] (indirect effect)
- SMAD6/SMAD7/125625933 [SMAD6] -| SMAD2/SMAD3; SMAD1/SMAD5/SMAD9
- SMAD6/SMAD7/125625933 [SMAD6] --- SMURF2/SMURF1
- SMURF2/SMURF1 -| the complex of TGFBR2/125645204 [TGFBR2] + TGFBR1
- TNF/125621277 [TNF] -> SMAD6/SMAD7/125625933 [SMAD6] (indirect effect)
- BAMBI -| TGFBR1
- TGFBR1 -> SMAD2/SMAD3 (phosphorylation)
- ZFYVE9/ZFYVE16 -+- SMAD2/SMAD3
- the complex of SMAD4/125625862 [SMAD4] + SMAD2/SMAD3 -> the complex of TFDP1 + E2F5/E2F4 + RBL1
- the complex of TFDP1 + E2F5/E2F4 + RBL1 =| MYC
- MYC -| CDKN2B/125636630 [CDKN2B]
- the complex of SKP1 + RBX1 -| SMAD2/SMAD3
- SKI --- the complex of NCOR1 + SKIL + HDAC2/HDAC1 + SIN3A
- the complex of SKI + NCOR1 + SKIL + HDAC2/HDAC1 + SIN3A -| SMAD4/125625862 [SMAD4]
- FMOD -| TGFB1/TGFB2/TGFB3
- EMP3 --- TGFBR2/125645204 [TGFBR2]
- LRRC32/NRROS/125642366 [LRRC32] -> TGFB1/TGFB2/TGFB3 (binding/association)
- TGIF1/TGIF2 -| SMAD2/SMAD3
- the complex of SP1 + EP300/CREBBP => CDKN2B/125636630 [CDKN2B]
- FST -| INHBA group (INHBA, INHBB, 125627751 [INHBC], 125627759 [INHBC], 125629274 [INHBC])
- INHBA group -> ACVR2A/ACVR2B
- INHBA group -| TGFB1/TGFB2/TGFB3; NODAL
- NODAL -> ACVR2A/ACVR2B
- LEFTY1 -| TGFB1/TGFB2/TGFB3; NODAL
- BAMBI -| ACVR1B
- ACVR1B -> SMAD2/SMAD3 (phosphorylation)
- the complex of SMAD4/125625862 [SMAD4] + SMAD2/SMAD3 => PITX2

Genes:
- CHRD (125643191): LOW QUALITY PROTEIN: chordin [K04657]
- NOG (125621199): noggin [K04658]
- 125644435: noggin-2-like [K04658]
- NBL1 (125624540): neuroblastoma suppressor of tumorigenicity 1 [K19558]
- GREM2 (125633858): gremlin-2 [K23318]
- GREM1 (125638884): gremlin-1 [K23318]
- THBS1 (125638126): thrombospondin-1 [K16857]
- DCN (125630106): decorin [K04660]
- FMOD (125625194): fibromodulin [K08121]
- LEFTY1 (125634950): left-right determination factor 2-like [K04668]
- FST (125636623): follistatin isoform X1 [K04661]
- 125639796: bone morphogenetic protein 2-like [K21283]
- BMP2 (125633370): bone morphogenetic protein 2 [K21283]
- 125627346: bone morphogenetic protein 2-like [K21283]
- BMP4 (125638901): bone morphogenetic protein 4 [K04662]
- BMP6 (125632120): bone morphogenetic protein 6 [K16620]
- INHBB (125644974): inhibin beta B chain [K22687]
- 125642807: ovotransferrin-like [K14736]
- BMP5 (125634464): bone morphogenetic protein 5 [K04663]
- BMP7 (125622393): bone morphogenetic protein 7 isoform X1 [K16621]
- 125624656: bone morphogenetic protein 8A-like [K16622]
- GDF5 (125622216): growth/differentiation factor 5 [K04664]
- GDF6 (125632690): growth/differentiation factor 6 [K20012]
- GDF7 (125634617): growth/differentiation factor 7 [K20013]
- AMH (125627141): muellerian-inhibiting factor [K04665]
- IFNG (125630233): interferon gamma [K04687]
- TNF (125621230): tumor necrosis factor superfamily, member 2 [K03156]
- 125621277: tumor necrosis factor superfamily, member 2 [K03156]
- THSD4 (125643850): thrombospondin type-1 domain-containing protein 4 isoform X1 [K23377]
- FBN1 (125644191): fibrillin-1 isoform X1 [K06825]
- LTBP1 (125633802): latent-transforming growth factor beta-binding protein 1 isoform X1 [K19559]
- TGFB1 (125628071): transforming growth factor beta-1 proprotein [K13375]
- TGFB2 (125633641): transforming growth factor beta-2 proprotein [K13376]
- TGFB3 (125639078): transforming growth factor beta-3 proprotein isoform X1 [K13377]
- INHBA (125631833): inhibin beta A chain [K04667]
- 125627751: inhibin beta C chain-like [K22688]
- 125627759: inhibin beta C chain-like [K22688]
- 125629274: LOW QUALITY PROTEIN: inhibin beta C chain-like [K22688]
- NODAL (125626329): nodal homolog [K04666]
- BMPR1A (125639511): bone morphogenetic protein receptor type-1A [K04673; EC 2.7.11.30]
- BMPR1B (125635348): bone morphogenetic protein receptor type-1B [K13578; EC 2.7.11.30]
- BMPR2 (125645172): bone morphogenetic protein receptor type-2 isoform X1 [K04671; EC 2.7.11.30]
- ACVR2A (125645134): activin receptor type-2A isoform X1 [K04670; EC 2.7.11.30]
- HJV (125626022): hemojuvelin [K23100]
- NEO1 (125643481): neogenin isoform X1 [K06766]
- TFR2 (125628561): transferrin receptor protein 2 isoform X1 [K23910]
- TFRC (125642602): transferrin receptor protein 1 isoform X1 [K06503]
- 125626999: repulsive guidance molecule A-like [K23096]
- RGMA (125643986): repulsive guidance molecule A [K23096]
- RGMB (125636748): repulsive guidance molecule B [K06847]
- AMHR2 (125627417): anti-Muellerian hormone type-2 receptor [K04672; EC 2.7.11.30]
- TGFBR1 (125631915): TGF-beta receptor type-1 isoform X1 [K04674; EC 2.7.11.30]
- TGFBR2 (125631639): TGF-beta receptor type-2 isoform X1 [K04388; EC 2.7.11.30]
- 125645204: LOW QUALITY PROTEIN: TGF-beta receptor type-2-like [K04388; EC 2.7.11.30]
- EMP3 (125627996): LOW QUALITY PROTEIN: epithelial membrane protein 3 [K26257]
- 125642366: transforming growth factor beta activator LRRC32-like [K26316]
- LRRC32 (125632246): transforming growth factor beta activator LRRC32 [K26316]
- NRROS (125643072): transforming growth factor beta activator LRRC33 [K26317]
- ACVR1B (125627547): activin receptor type-1B isoform X1 [K13567; EC 2.7.11.30]
- ACVR2B (125631207): activin receptor type-2B isoform X1 [K13596; EC 2.7.11.30]
- BAMBI (125631308): BMP and activin membrane-bound inhibitor homolog isoform X1 [K10162]
- SMAD1 (125635603): mothers against decapentaplegic homolog 1 [K04676]
- SMAD5 (125641297): mothers against decapentaplegic homolog 5 isoform X1 [K16790]
- SMAD9 (125635862): mothers against decapentaplegic homolog 9 isoform X1 [K16791]
- SMAD2 (125636648): mothers against decapentaplegic homolog 2 isoform X1 [K04500]
- SMAD3 (125643757): mothers against decapentaplegic homolog 3 [K23605]
- SMAD4 (125636758): mothers against decapentaplegic homolog 4 [K04501]
- 125625862: LOW QUALITY PROTEIN: mothers against decapentaplegic homolog 4-like [K04501]
- SMAD6 (125644038): mothers against decapentaplegic homolog 6 isoform X1 [K04677]
- 125625933: mothers against decapentaplegic homolog 6-like [K04677]
- SMAD7 (125637068): mothers against decapentaplegic homolog 7 isoform X1 [K19631]
- SMURF2 (125621068): E3 ubiquitin-protein ligase SMURF2 isoform X1 [K04678; EC 2.3.2.26]
- SMURF1 (125643657): E3 ubiquitin-protein ligase SMURF1 isoform X1 [K04678; EC 2.3.2.26]
- ZFYVE9 (125641235): zinc finger FYVE domain-containing protein 9 [K04679]
- ZFYVE16 (125637444): zinc finger FYVE domain-containing protein 16 isoform X1 [K04679]
- RBX1 (125629578): E3 ubiquitin-protein ligase RBX1 [K03868; EC 2.3.2.32]
- SKP1 (125641621): S-phase kinase-associated protein 1 [K03094]
- MAPK1 (125623233): mitogen-activated protein kinase 1 isoform X1 [K04371; EC 2.7.11.24]
- MAPK3 (125638210): mitogen-activated protein kinase 3 [K04371; EC 2.7.11.24]
- RHOA (125639525): transforming protein RhoA isoform X1 [K04513]
- 125628424: transforming protein RhoA-like isoform X1 [K04513]
- ROCK1 (125632360): rho-associated protein kinase 1 isoform X1 [K04514; EC 2.7.11.39]
- PPP2R1A (125625662): serine/threonine-protein phosphatase 2A 65 kDa regulatory subunit A alpha isoform isoform X1 [K03456]
- PPP2CA (125641617): serine/threonine-protein phosphatase 2A catalytic subunit alpha isoform [K04382; EC 3.1.3.16]
- PPP2CB (125636215): serine/threonine-protein phosphatase 2A catalytic subunit beta isoform isoform X1 [K04382; EC 3.1.3.16]
- RPS6KB1 (125624078): ribosomal protein S6 kinase beta-1 isoform X1 [K04688; EC 2.7.11.1]
- RPS6KB2 (125639172): LOW QUALITY PROTEIN: ribosomal protein S6 kinase beta-2 [K04688; EC 2.7.11.1]
- HAMP (125626059): hepcidin [K23106]
- 125625864: hepcidin-like [K23106]
- ID1 (125622403): DNA-binding protein inhibitor ID-1 isoform X1 [K04680]
- ID2 (125634545): DNA-binding protein inhibitor ID-2 [K17693]
- ID3 (125624791): DNA-binding protein inhibitor ID-3 [K17694]
- ID4 (125632191): DNA-binding protein inhibitor ID-4 [K17695]
- RBL1 (125622408): retinoblastoma-like protein 1 isoform X1 [K04681]
- E2F5 (125632614): transcription factor E2F5 isoform X1 [K04682]
- E2F4 (125645299): transcription factor E2F4 [K04682]
- TFDP1 (125639293): transcription factor Dp-1 isoform X1 [K04683]
- EP300 (125629580): histone acetyltransferase p300 isoform X1 [K04498; EC 2.3.1.48]
- CREBBP (125644386): CREB-binding protein isoform X1 [K04498; EC 2.3.1.48]
- SP1 (125627418): transcription factor Sp1 [K04684]
- SKIL (125642574): ski-like protein [K18499]
- SKI (125624298): ski oncogene isoform X1 [K26503]
- SIN3A (125643510): paired amphipathic helix protein Sin3a isoform X1 [K11644]
- HDAC2 (125634259): histone deacetylase 2 isoform X1 [K06067; EC 3.5.1.98]
- HDAC1 (125624685): histone deacetylase 1 [K06067; EC 3.5.1.98]
- NCOR1 (125623766): nuclear receptor corepressor 1 isoform X1 [K04650]
- TGIF1 (125632339): homeobox protein TGIF1 [K19383]
- TGIF2 (125622410): homeobox protein TGIF2 isoform X1 [K19553]
- MYC (125632839): myc proto-oncogene protein isoform X1 [K04377]
- 125636630: cyclin-dependent kinase 4 inhibitor B-like [K04685]
- CDKN2B (125636631): cyclin-dependent kinase 4 inhibitor B [K04685]
- PITX2 (125635780): pituitary homeobox 2 isoform X1 [K04686]

Compounds on the reference map, across all species:
Fe3+

Related pathways:
- MAPK signaling pathway; Cell cycle; Ubiquitin mediated proteolysis; Apoptosis
